EMBL GEMs Puniceibacterium sediminis DSM 29052: Vitamins and Cofactor Biosynthesis
Organism: Puniceibacterium sediminis DSM 29052
4 reactions and 4 genes.
The model file names no subsystems; reactions are grouped by the subsystem or pathway that their identifiers have in BiGG, VMH, KEGG or MetaCyc, so a group may be only a fragment of its pathway.

1. Acyl Carrier Protein Synthase (ACPS), EC 3.6.1.-
   CoA + H2O => 2 H+ + Pantetheine 4'-phosphate + Adenosine 3',5'-bisphosphate  (cytosol)
   Genes: WP_089269363.1

2. Oxygen Independent coproporphyrinogen-III oxidase (CPPPGOAN2)
   2 S-Adenosyl-L-methionine + Coproporphyrinogen III + 2 NADPH + 2 Ferredoxin (oxidized form 4:2) => 2 CO2 + 2 5'-Deoxyadenosine + 2 H+ + 2 L-Methionine + 2 NADP+ + Protoporphyrinogen IX + 2 Ferredoxin (reduced form 4:2)  (cytosol)
   Genes: WP_089269381.1

3. Protoporphyrinogen oxidase (anaerobic, menaquinone) (PPPGO2)
   3 Menaquinone 8 + Protoporphyrinogen IX => 3 Menaquinol 8 + Protoporphyrin  (cytosol)
   Genes: WP_089270744.1

4. Phosphopantothenate-cysteine ligase (PPNCL), EC 6.3.2.5
   D-4'-Phosphopantothenate + CTP + L-Cysteine => N-((R)-4-Phosphopantothenoyl)-L-cysteine + CDP + H+ + Phosphate  (cytosol)
   Genes: WP_089270170.1